Mismatch repair - Mastomys coucha (southern multimammate mouse)
KEGG pathway mcoc03430
Organism: Mastomys coucha (southern multimammate mouse) (Eukaryotes > Animals > Mammals > Rodents)
Projected from a reference pathway through KEGG orthologs, so not all of it need apply to this organism.
Class: Genetic Information Processing > Replication and repair

DNA mismatch repair (MMR) is a highly conserved biological pathway that plays a key role in maintaining genomic stability. MMR corrects DNA mismatches generated during DNA replication, thereby preventing mutations from becoming permanent in dividing cells. MMR also suppresses homologous recombination and was recently shown to play a role in DNA damage signaling. Defects in MMR are associated with genome-wide instability, predisposition to certain types of cancer including HNPCC, resistance to certain chemotherapeutic agents, and abnormalities in meiosis and sterility in mammalian systems. The Escherichia coli MMR pathway has been extensively studied and is well characterized. In E. coli, the mismatch-activated MutS-MutL-ATP complex licenses MutH to incise the nearest unmethylated GATC sequence. UvrD and an exonuclease generate a gap. This gap is filled by pol III and DNA ligase. The GATC sites are then methylated by Dam. Several human MMR proteins have been identified based on their homology to E. coli MMR proteins. These include human homologs of MutS and MutL. Although E. coli MutS and MutL proteins are homodimers, human MutS and MutL homologs are heterodimers. The role of hemimethylated dGATC sites as a signal for strand discrimination is not conserved from E. coli to human. Human MMR is presumed to be nick-directed in vivo, and is thought to discriminate daughter and template strands using a strand-specific nick.

Genes:
Pold1 (116102136): DNA polymerase delta catalytic subunit [K02327; EC 2.7.7.7]
Pold2 (116069273): DNA polymerase delta subunit 2 [K02328]
Ssbp1 (116098782): single-stranded DNA-binding protein, mitochondrial [K03111]
Pold3 (116102636): DNA polymerase delta subunit 3 isoform X1 [K03504]
Pold4 (116103328): DNA polymerase delta subunit 4 [K03505]
Pcna (116090975): proliferating cell nuclear antigen [K04802]
Rpa1 (116078699): replication protein A 70 kDa DNA-binding subunit [K07466]
Mlh1 (116072734): DNA mismatch repair protein Mlh1 isoform X1 [K08734]
Msh2 (116079775): DNA mismatch repair protein Msh2 [K08735]
Msh3 (116083706): DNA mismatch repair protein Msh3 isoform X1 [K08736]
Msh6 (116080432): DNA mismatch repair protein Msh6 [K08737]
Mlh3 (116080130): DNA mismatch repair protein Mlh3 isoform X1 [K08739]
Rpa2 (116096772): replication protein A 32 kDa subunit [K10739]
Rpa3 (116098571): replication protein A 14 kDa subunit [K10740]
Exo1 (116103939): exonuclease 1 [K10746; EC 3.1.-.-]
Lig1 (116101660): DNA ligase 1 isoform X1 [K10747; EC 6.5.1.1, 6.5.1.6, 6.5.1.7]
Rfc1 (116071045): replication factor C subunit 1 isoform X1 [K10754]
Rfc2 (116068508): replication factor C subunit 2 [K10755]
Rfc4 (116085750): replication factor C subunit 4 [K10755]
Rfc5 (116068285): replication factor C subunit 5 [K10756]
Rfc3 (116068823): replication factor C subunit 3 isoform X1 [K10756]
Pms2 (116068725): mismatch repair endonuclease PMS2 isoform X1 [K10858]
